Myo-inositol biosynthesis in Niveomyces insectorum RCEF 264

Class: Polyol metabolism. Proteins placed by automatic annotation (unreviewed entries).

Sub-pathway: myo-inositol from D-glucose 6-phosphate
Step 1 of 2: inositol-3-phosphate synthase (EC 5.5.1.4). Genes: SPI_00696 (A0A168AB26)
  D-glucose 6-phosphate = 1D-myo-inositol 3-phosphate [RHEA:10716]
Step 2 of 2: inositol-phosphate phosphatase (EC 3.1.3.25). Genes: SPI_02505 (A0A162KBR1)
  a myo-inositol phosphate + H2O = myo-inositol + phosphate [RHEA:24056]
